EIF5A hypusination in Thermococcus barossii

Class: Protein modification. Proteins placed by automatic annotation (unreviewed entries).

Member: deoxyhypusine synthase (EC 2.5.1.46). Genes: dys (A3L01_04270, A0A2Z2MQR1)
  [eIF5A protein]-L-lysine + spermidine = [eIF5A protein]-deoxyhypusine + propane-1,3-diamine [RHEA:33299]
